Organism: Cucumis sativus L.
Source: MapMan bin assignment (PLAZA 5.0)

Genes assigned to this bin (1):
- CsaV3_1G046300

MapMan bin: RNA biosynthesis > RNA polymerase II-dependent transcription > transcription co-activation > MEDIATOR complex > head module > component MED22
Identifier: 15.3.4.4.1.8
Parent bin: RNA biosynthesis > RNA polymerase II-dependent transcription > transcription co-activation > MEDIATOR complex > head module
